Ribosome 50S subunit in Cronobacter sakazakii ATCC 29544

Genome GCF_000982825.1 (Gammaproteobacteria); 33 of 33 orthologous groups present.

- RplA, Ribosomal protein L1 (COG0081): CSK29544_RS03225 (WP_004387081.1, 234 aa)
- RplB, Ribosomal protein L2 (COG0090): CSK29544_RS06430 (WP_000301864.1, 273 aa)
- RplC, Ribosomal protein L3 (COG0087): CSK29544_RS06415 (WP_007681261.1, 209 aa)
- RplD, Ribosomal protein L4 (COG0088): CSK29544_RS06420 (WP_000424395.1, 201 aa)
- RplE, Ribosomal protein L5 (COG0094): CSK29544_RS06475 (WP_004388613.1, 179 aa)
- RplF, Ribosomal protein L6P/L9E (COG0097): CSK29544_RS06490 (WP_004388616.1, 177 aa)
- RplI, Ribosomal protein L9 (COG0359): CSK29544_RS07330 (WP_004385310.1, 149 aa)
- RplJ, Ribosomal protein L10 (COG0244): CSK29544_RS03220 (WP_004387080.1, 165 aa)
- RplK, Ribosomal protein L11 (COG0080): CSK29544_RS03230 (WP_004387082.1, 142 aa)
- RplL, Ribosomal protein L7/L12 (COG0222): CSK29544_RS03215 (WP_004387079.1, 122 aa)
- RplM, Ribosomal protein L13 (COG0102): CSK29544_RS02845 (WP_002437467.1, 142 aa)
- RplN, Ribosomal protein L14 (COG0093): CSK29544_RS06465 (WP_004388611.1, 123 aa)
- RplO, Ribosomal protein L15 (COG0200): CSK29544_RS06510 (WP_004388618.1, 144 aa)
- RplP, Ribosomal protein L16/L10AE (COG0197): CSK29544_RS06450 (WP_004388608.1, 136 aa)
- RplQ, Ribosomal protein L17 (COG0203): CSK29544_RS06540 (WP_004388624.1, 128 aa)
- RplR, Ribosomal protein L18 (COG0256): CSK29544_RS06495 (WP_000358956.1, 117 aa)
- RplS, Ribosomal protein L19 (COG0335): CSK29544_RS09260 (WP_002914145.1, 115 aa)
- RplT, Ribosomal protein L20 (COG0292): CSK29544_RS16760 (WP_000124849.1, 118 aa)
- RplU, Ribosomal protein L21 (COG0261): CSK29544_RS02650 (WP_004385077.1, 103 aa)
- RplV, Ribosomal protein L22 (COG0091): CSK29544_RS06440 (WP_000447529.1, 110 aa)
- RplW, Ribosomal protein L23 (COG0089): CSK29544_RS06425 (WP_004388606.1, 100 aa)
- RplX, Ribosomal protein L24 (COG0198): CSK29544_RS06470 (WP_000729185.1, 104 aa)
- RplY, Ribosomal protein L25 (general stress protein Ctc) (COG1825): CSK29544_RS11750 (WP_004387433.1, 94 aa)
- RpmA, Ribosomal protein L27 (COG0211): CSK29544_RS02645 (WP_004385076.1, 85 aa)
- RpmB, Ribosomal protein L28 (COG0227): CSK29544_RS05070 (WP_004388471.1, 78 aa)
- RpmC, Ribosomal protein L29 (COG0255): CSK29544_RS06455 (WP_004388609.1, 63 aa)
- RpmD, Ribosomal protein L30/L7E (COG1841): CSK29544_RS06505 (WP_001140434.1, 59 aa)
- RpmE, Ribosomal protein L31 (COG0254): CSK29544_RS03855 (WP_004385728.1, 70 aa), CSK29544_RS20155 (WP_004386912.1, 86 aa)
- RpmF, Ribosomal protein L32 (COG0333): CSK29544_RS17690 (WP_004385196.1, 57 aa)
- RpmG, Ribosomal protein L33 (COG0267): CSK29544_RS05075 (WP_003024094.1, 55 aa)
- RpmH, Ribosomal protein L34 (COG0230): CSK29544_RS22450 (WP_000831330.1, 46 aa)
- RpmI, Ribosomal protein L35 (COG0291): CSK29544_RS16765 (WP_001124225.1, 65 aa)
- RpmJ, Ribosomal protein L36 (COG0257): CSK29544_RS22515 (WP_000868187.1, 38 aa), CSK29544_RS23440 (WP_007891919.1, 46 aa)
